Cell cycle organisation > cytokinesis > phragmoplast disassembly
Oryza brachyantha, MapMan bin assignment (PLAZA 5.0)

Identifier: 13.4.4
Parent bin: Cell cycle organisation > cytokinesis
Child terms with annotated genes: Cell cycle organisation > cytokinesis > phragmoplast disassembly > NACK-PQR signalling pathway (10); Cell cycle organisation > cytokinesis > phragmoplast disassembly > Katanin ATP-dependent microtubule severing complex (4)

Cell cycle organisation > cytokinesis > phragmoplast disassembly > NACK-PQR signalling pathway (10):
- OB01G26960
- OB06G13300
- LOC102716799 (mitogen-activated protein kinase 2)
- LOC107303414 (disease resistance protein RGA5-like)
- LOC102716170 (kinesin-like protein KIN-7A)
- LOC102719023 (mitogen-activated protein kinase kinase 2)
- LOC102707512 (mitogen-activated protein kinase kinase kinase NPK1-like)
- OB09G15800
- LOC102702542 (mitogen-activated protein kinase 5)
- OB10G23880

Cell cycle organisation > cytokinesis > phragmoplast disassembly > Katanin ATP-dependent microtubule severing complex (4):
- LOC102709619 (katanin p80 WD40 repeat-containing subunit B1 homolog KTN80.1-like)
- LOC102709771 (katanin p80 WD40 repeat-containing subunit B1 homolog KTN80.3-like)
- LOC102710250 (katanin p60 ATPase-containing subunit A1)
- LOC102719379 (katanin p80 WD40 repeat-containing subunit B1 homolog KTN80.4-like)
